1611836.4 (emmamglass/ProbioticsAndWomensHealth): Lysine biosynthesis
Organism: Staphylococcus pragensis
11 reactions and 14 genes.
The model file names no subsystems; reactions are grouped by the subsystem or pathway that their identifiers have in BiGG, VMH, KEGG or MetaCyc, so a group may be only a fragment of its pathway.
The model names genes by KEGG entries, such as cfm:BJL90_12675. These are probably homologs, not this organism's own genes.

1. 2-Aminoadipic Aminotransferase, EC 2.6.1.39
   2-Oxoglutarate + L-2-Aminoadipate <=> 2-Oxoadipate + L-Glutamate  (cytosol)
   Genes: cfm:BJL90_12675

2. Acetyl-L,L-diaminopimelate aminotransferase, EC 2.6.1.-
   N-acetyl-LL-2,6-diaminopimelate + 2-Oxoglutarate <=> L-2-Acetamido-6-oxopimelate + L-Glutamate  (cytosol)
   Genes: sha:SH1916

3. Acetyl-CoA:L-2,3,4,5-tetrahydrodipicolinate N2-acetyltransferase, EC 2.3.1.89
   tetrahydrodipicolinate + H2O + Acetyl-CoA <=> L-2-Acetamido-6-oxopimelate + CoA  (cytosol)
   Genes: wei:EQG49_11605 or shom:EGX58_10905

4. (S)-2,3,4,5-tetrahydropyridine-2,6-dicarboxylate:NAD(P)+ oxidoreductase, EC 1.3.1.26
   NAD + tetrahydrodipicolinate <=> Dihydrodipicolinate + NADH + H+  (cytosol)
   Genes: sha:SH1515

5. (S)-2,3,4,5-tetrahydropyridine-2,6-dicarboxylate:NAD(P)+ oxidoreductase, EC 1.3.1.26
   NADP + tetrahydrodipicolinate <=> NADPH + H+ + Dihydrodipicolinate  (cytosol)
   Genes: sha:SH1515

6. N-Succinyl-LL-2,6-diaminoheptanedioate amidohydrolase, EC 3.5.1.18
   N-Succinyl-L-2,6-diaminopimelate + H2O <=> LL-2,6-Diaminopimelate + Succinate  (cytosol)
   Genes: sha:SH1171 or sha:SH2265

7. N6-Acetyl-LL-2,6-diaminoheptanedioate amidohydrolase, EC 3.5.1.47
   N-acetyl-LL-2,6-diaminopimelate + H2O <=> LL-2,6-Diaminopimelate + Acetate  (cytosol)
   Genes: roc:HF520_15070

8. LL-2,6-Diaminoheptanedioate 2-epimerase, EC 5.1.1.7
   LL-2,6-Diaminopimelate <=> meso-2,6-Diaminopimelate  (cytosol)

9. DAP-decarboxylase, EC 4.1.1.20
   meso-2,6-Diaminopimelate + H+ => L-Lysine + CO2  (cytosol)
   Genes: sha:SH1511 or caer:CSV91_01285

10. Udp-N-Acetylmuramoyl-L-Alanyl-D-Glutamate:(L)-Meso-2,6-Diaminoheptanedioate Gamma-Ligase (Adp-Forming), EC 6.3.2.13
   ATP + meso-2,6-Diaminopimelate + UDP-N-acetylmuramoyl-L-alanyl-D-glutamate => UDP-N-acetylmuramoyl-L-alanyl-D-gamma-glutamyl-meso-2-6-diaminopimelate + ADP + Phosphate + H+  (cytosol)

11. UDP-N-acetylmuramoyl-L-alanyl-D-glutamyl-meso-2,6-diaminopimeloyl-D-alanyl-D-alanine synthetase, EC 6.3.2.10, 6.3.2.15
   Ala-Ala + UDP-N-acetylmuramoyl-L-alanyl-D-gamma-glutamyl-meso-2-6-diaminopimelate + ATP <=> ADP + Phosphate + H+ + UDP-N-acetylmuramoyl-L-alanyl-D-glutamyl-6-carboxy-L-lysyl-D-alanyl- D-alanine  (cytosol)
   Genes: sha:SH0955 or slac:SKTS_14590 or halk:CUU95_12670 or dsf:UWK_01734